DTTP biosynthesis in Streptosporangium minutum

Class: Pyrimidine metabolism. Proteins placed by automatic annotation (unreviewed entries).

Member: thymidylate synthase (FAD) (EC 2.1.1.148). Genes: thyX (CA984_07880, A0A243RT79)
  dUMP + (6R)-5,10-methylene-5,6,7,8-tetrahydrofolate + NADPH + H(+) = dTMP + (6S)-5,6,7,8-tetrahydrofolate + NADP(+) [RHEA:29043]
